# C5-Branched dibasic acid metabolism - Corallococcus macrosporus HW-1
KEGG pathway mfu00660
Organism: Corallococcus macrosporus HW-1 (Prokaryotes > Bacteria > Myxococcota > Corallococcus)
Genes are placed on KEGG's reference pathway by orthology. The organism may not use every step.
Class: Metabolism > Carbohydrate metabolism

Reactions
* Pyruvate => (S)-2-Acetolactate. (S)-2-Acetolactate + CO2 <=> 2 Pyruvate (R00226, EC 2.2.1.6). Catalysed by acetolactate synthase I/II/III large subunit: LILAB_21980.
* (S)-2-Acetolactate => (R)-Acetoin. (S)-2-Acetolactate <=> (R)-Acetoin + CO2 (R02948, EC 4.1.1.5). Catalysed by acetolactate decarboxylase: LILAB_15995.
* Itaconate <=> Itaconyl-CoA. ATP + Itaconate + CoA <=> ADP + Orthophosphate + Itaconyl-CoA (R02404, EC 6.2.1.5). Catalysed by succinyl-CoA synthetase alpha subunit: LILAB_25695; succinyl-CoA synthetase beta subunit: LILAB_25690.
* (3S)-Citramalyl-CoA <=> Pyruvate. (3S)-Citramalyl-CoA <=> Acetyl-CoA + Pyruvate (R00237, EC 4.1.3.25). Catalysed by (S)-citramalyl-CoA lyase: LILAB_26405.
* (3S)-Citramalyl-CoA <=> Itaconyl-CoA. (3S)-Citramalyl-CoA <=> Itaconyl-CoA + H2O (R02491, EC 4.2.1.56). Catalysed by itaconyl-CoA hydratase: LILAB_26410.
